Organism: Elaeis guineensis
Source: MapMan bin assignment (PLAZA 5.0)

Genes assigned to this bin (1):
- p5.00_sc00140_p0044

MapMan bin: DNA damage response > homologous recombination repair (HR) > Smc5-Smc6 complex > NSE5-NSE6 subcomplex > component NSE5
Identifier: 14.3.6.3.1
Parent bin: DNA damage response > homologous recombination repair (HR) > Smc5-Smc6 complex > NSE5-NSE6 subcomplex
